# Pantothenate and CoA biosynthesis - Clostridium scindens
KEGG pathway csci00770
Organism: Clostridium scindens (Prokaryotes > Bacteria > Clostridia > Lachnoclostridium)
Projected from a reference pathway through KEGG orthologs, so not all of it need apply to this organism.
Class: Metabolism > Metabolism of cofactors and vitamins

Coenzyme A biosynthesis, pantothenate => CoA (module M00120, complete in this genome)
1) Pantothenate => D-4'-Phosphopantothenate. ATP + Pantothenate <=> ADP + D-4'-Phosphopantothenate (R03018, EC 2.7.1.33). Catalysed by type III pantothenate kinase: coaX (HDCHBGLK_00889).
2) D-4'-Phosphopantothenate => (R)-4'-Phosphopantothenoyl-L-cysteine. CTP + D-4'-Phosphopantothenate + L-Cysteine <=> CMP + Diphosphate + (R)-4'-Phosphopantothenoyl-L-cysteine (R04231, EC 6.3.2.5). Catalysed by phosphopantothenoylcysteine decarboxylase / phosphopantothenate---cysteine ligase: coaBC (HDCHBGLK_02230).
3) (R)-4'-Phosphopantothenoyl-L-cysteine => Pantetheine 4'-phosphate. (R)-4'-Phosphopantothenoyl-L-cysteine <=> Pantetheine 4'-phosphate + CO2 (R03269, EC 4.1.1.36). Catalysed by phosphopantothenoylcysteine decarboxylase / phosphopantothenate---cysteine ligase: coaBC.
4) Pantetheine 4'-phosphate <=> Dephospho-CoA. ATP + Pantetheine 4'-phosphate <=> Diphosphate + Dephospho-CoA (R03035, EC 2.7.7.3). Catalysed by pantetheine-phosphate adenylyltransferase: coaD (HDCHBGLK_03085).
5) Dephospho-CoA => CoA. ATP + Dephospho-CoA <=> ADP + CoA (R00130, EC 2.7.1.24). Catalysed by dephospho-CoA kinase: coaE (HDCHBGLK_02905).

Further reactions
- L-Valine <=> 3-Methyl-2-oxobutanoic acid. L-Valine + 2-Oxoglutarate <=> 3-Methyl-2-oxobutanoic acid + L-Glutamate (R01214, EC 2.6.1.42). Catalysed by branched-chain amino acid aminotransferase: ilvE (HDCHBGLK_03393).
- 3-Aminopropanal => beta-Alanine. 3-Aminopropanal + NAD+ + H2O <=> beta-Alanine + NADH + H+ (R00904, EC 1.2.1.3). Catalysed by aldehyde dehydrogenase (NAD+): betB (HDCHBGLK_02275).
- CoA + Apo-[acyl-carrier protein] => Acyl-carrier protein + Adenosine 3',5'-bisphosphate. CoA + Apo-[acyl-carrier protein] <=> Adenosine 3',5'-bisphosphate + Acyl-carrier protein (R01625, EC 2.7.8.-). Catalysed by 4'-phosphopantetheinyl transferase: sfp (HDCHBGLK_00927).
- Pyruvate => (S)-2-Acetolactate. (S)-2-Acetolactate + CO2 <=> 2 Pyruvate (R00226, EC 2.2.1.6). Catalysed by acetolactate synthase I/II/III large subunit: ilvB_1 (HDCHBGLK_02849), ilvB_2 (HDCHBGLK_03395); acetolactate synthase I/III small subunit: ilvH_1 (HDCHBGLK_03144), ilvH_2 (HDCHBGLK_03394).
- (S)-2-Acetolactate => (R)-2,3-Dihydroxy-3-methylbutanoate. (R)-2,3-Dihydroxy-3-methylbutanoate + NADP+ <=> (S)-2-Acetolactate + NADPH + H+ (R04439, EC 1.1.1.86). Catalysed by ketol-acid reductoisomerase: ilvC (HDCHBGLK_03143).
- (R)-2,3-Dihydroxy-3-methylbutanoate => 3-Methyl-2-oxobutanoic acid. (R)-2,3-Dihydroxy-3-methylbutanoate <=> 3-Methyl-2-oxobutanoic acid + H2O (R04441, EC 4.2.1.9). Catalysed by dihydroxy-acid dehydratase: ilvD (HDCHBGLK_02848).
- 5,6-Dihydrouracil => 3-Ureidopropionate. 5,6-Dihydrouracil + H2O <=> 3-Ureidopropionate (R02269, EC 3.5.2.2). Catalysed by dihydropyrimidinase: HDCHBGLK_02488.
- Pantetheine => Pantetheine 4'-phosphate. ATP + Pantetheine <=> ADP + Pantetheine 4'-phosphate (R02971, EC 2.7.1.33). Catalysed by type III pantothenate kinase: coaX.
- N-((R)-Pantothenoyl)-L-cysteine => (R)-4'-Phosphopantothenoyl-L-cysteine. ATP + N-((R)-Pantothenoyl)-L-cysteine <=> ADP + (R)-4'-Phosphopantothenoyl-L-cysteine (R04391, EC 2.7.1.33). Catalysed by type III pantothenate kinase: coaX.

Modules complete in this genome
- Valine/isoleucine biosynthesis, pyruvate => valine / 2-oxobutanoate => isoleucine (M00019)
- Coenzyme A biosynthesis, pantothenate => CoA (M00120)
